il1rapl1b
Organism: Danio rerio
Protein name: Interleukin-1 receptor accessory protein-like 1-B

Receptors in cell-cell communication lists:
ptprdb: listed by ConnectomeDB2025; inferred from the human pair; PMID 21926414